pentose phosphate pathway

Organism: Cucumis sativus
Source: CucumberCyc enzyme list, placed on PMN pathways by enzyme name (computationally predicted pathway/genome database)

Identifier: PENTOSE-P-PWY
Synonyms: pentose shunt; hexose monophosphate shunt; phosphogluconate pathway; superpathway of oxidative and non-oxidative branches of pentose phosphate pathway
Pathway class: Pentose Phosphate Pathways
Sub-pathways: pentose phosphate pathway (non-oxidative branch); pentose phosphate pathway (oxidative branch) I
Evidence in the reference record: computational

Summary (from the reference record of this pathway):
General Information: The pentose phosphate pathway is an alternative way of oxidizing glucose. This oxidation is coupled with NADPH synthesis. The pathway has two primary reaction sequences: the pentose phosphate pathway (oxidative branch) I and the pentose phosphate pathway (non-oxidative branch). In the former, β-D-glucose 6-phosphate is oxidized to D-ribulose 5-phosphate; this step is the source of reducing equivalents for biosynthesis reactions in the shape of NADPH. The subsequent non-oxidative portion represents a series of transaldolase and transketolase reactions, in which D-ribulose 5-phosphate is converted into β-D-fructofuranose 6-phosphate and D-glyceraldehyde 3-phosphate. As a result this pathway is a source of reducing power and is also important for the conversion of hexoses to pentoses. This pathway is usually understood to be cytosolic. However, it was shown in spinach that the complete set of pentose phosphate pathway enzymes could be found in the chloroplasts of leaf cells, whereas only enzymes covering the first two steps of the pathway could be found in the cytosol [PMID 12228497].

Steps:
[pentose phosphate pathway (oxidative branch) I]
1. D-glucopyranose 6-phosphate + NADP+ => 6-phospho D-glucono-1,5-lactone + NADPH + H+ (EC 1.1.1.49; GLU6PDEHYDROG-RXN)
   enzyme: NADP+-dependent glucose-6-phosphate dehydrogenase, encoded by Cucsa.090400, Cucsa.357550, Cucsa.170060
2. 6-phospho D-glucono-1,5-lactone + H2O => H+ + D-gluconate 6-phosphate (EC 3.1.1.31; 6PGLUCONOLACT-RXN)
   enzyme: 6-phosphogluconolactonase, encoded by Cucsa.202360, Cucsa.284440
3. D-gluconate 6-phosphate + NADP+ => D-ribulose 5-phosphate + CO2 + NADPH (EC 1.1.1.44; RXN-9952)
   enzyme: 6-phosphogluconate dehydrogenase, decarboxylating, encoded by Cucsa.238400, Cucsa.107160
[pentose phosphate pathway (non-oxidative branch)]
4. D-ribulose 5-phosphate <=> D-xylulose 5-phosphate (EC 5.1.3.1; RIBULP3EPIM-RXN)
   enzyme: ribulose-phosphate 3-epimerase, encoded by Cucsa.087660, Cucsa.112910
5. D-ribulose 5-phosphate <=> D-ribose 5-phosphate (EC 5.3.1.6; RIB5PISOM-RXN)
   enzyme: ribose-5-phosphate isomerase, encoded by Cucsa.133370, Cucsa.167550, Cucsa.280420, Cucsa.283060
6. D-ribose 5-phosphate + D-xylulose 5-phosphate <=> D-sedoheptulose 7-phosphate + D-glyceraldehyde 3-phosphate (EC 2.2.1.1; 1TRANSKETO-RXN)
   enzyme: transketolase, encoded by Cucsa.257550, Cucsa.362700
   follows step 4
7. D-sedoheptulose 7-phosphate + D-glyceraldehyde 3-phosphate <=> β-D-fructofuranose 6-phosphate + D-erythrose 4-phosphate (EC 2.2.1.2; TRANSALDOL-RXN)
   enzyme: transaldolase, encoded by Cucsa.302070, Cucsa.092120, Cucsa.095750
8. D-erythrose 4-phosphate + D-xylulose 5-phosphate <=> β-D-fructofuranose 6-phosphate + D-glyceraldehyde 3-phosphate (EC 2.2.1.1; 2TRANSKETO-RXN)
   enzyme: transketolase, encoded by Cucsa.257550, Cucsa.362700

Genes (18): Cucsa.090400, Cucsa.357550, Cucsa.170060, Cucsa.202360, Cucsa.284440, Cucsa.238400, Cucsa.107160, Cucsa.087660, Cucsa.112910, Cucsa.133370, Cucsa.167550, Cucsa.280420, Cucsa.283060, Cucsa.257550, Cucsa.362700, Cucsa.302070, Cucsa.092120, Cucsa.095750
